A KEGG organism pathway
Organism: Abyssibius alkaniclasticus (Prokaryotes > Bacteria > Alphaproteobacteria > Abyssibius)
Derived from the reference map by orthology, which does not show that the pathway is active here.
Only part of this genome's gene assignments is listed here.

Reactions:
* Digalactosylceramide => Galactosylceramide. Digalactosylceramide + H2O <=> Galactosylceramide + D-Galactose (R04019, EC 3.2.1.22). Catalysed by alpha-galactosidase: LGT41_0011045.
* alpha-D-Galactosyl-(1->4)-beta-D-galactosyl-(1->4)-beta-D-glucosyl-(1<->1)-ceramide => Lactosylceramide. alpha-D-Galactosyl-(1->4)-beta-D-galactosyl-(1->4)-beta-D-glucosyl-(1<->1)-ceramide + H2O <=> D-Galactose + Lactosylceramide (R03618, EC 3.2.1.22). Catalysed by alpha-galactosidase: LGT41_0011045.

Name of this pathway: Sphingolipid metabolism - Abyssibius alkaniclasticus
KEGG pathway aalk00600
Class: Metabolism > Lipid metabolism
